Organism: Pseudomonas cremoricolorata. Proteins placed by automatic annotation (unreviewed entries).

Sub-pathway: N(2)-acetyl-L-ornithine from L-glutamate
Step 1 of 4: amino-acid N-acetyltransferase (EC 2.3.1.1). Genes: argA (LK03_07000, A0A089WRA3)
  L-glutamate + acetyl-CoA = N-acetyl-L-glutamate + CoA + H(+) [RHEA:24292]
Step 1 of 4: amino-acid N-acetyltransferase (EC 2.3.1.1); glutamate N-acetyltransferase (EC 2.3.1.35). Genes: argJ (LK03_10140, A0A089WR30)
  L-glutamate + acetyl-CoA = N-acetyl-L-glutamate + CoA + H(+) [RHEA:24292]
  N(2)-acetyl-L-ornithine + L-glutamate = N-acetyl-L-glutamate + L-ornithine [RHEA:15349]
Step 2 of 4: acetylglutamate kinase (EC 2.7.2.8). Genes: argB (LK03_05525, A0A089WJJ1)
  N-acetyl-L-glutamate + ATP = N-acetyl-L-glutamyl 5-phosphate + ADP [RHEA:14629]
Step 3 of 4: N-acetyl-gamma-glutamyl-phosphate reductase (EC 1.2.1.38). Genes: argC (LK03_07610, A0A089WPV1), argC (LK03_11380, A0A089WRP2)
  N-acetyl-L-glutamate 5-semialdehyde + phosphate + NADP(+) = N-acetyl-L-glutamyl 5-phosphate + NADPH + H(+) [RHEA:21588]
Step 4 of 4: acetylornithine transaminase (EC 2.6.1.11). Genes: argD (LK03_12230, A0A089WN33)
  N(2)-acetyl-L-ornithine + 2-oxoglutarate = N-acetyl-L-glutamate 5-semialdehyde + L-glutamate [RHEA:18049]

Sub-pathway: carbamoyl phosphate from bicarbonate
Step 1 of 1: carbamoyl-phosphate synthase (glutamine-hydrolyzing) (EC 6.3.5.5). Genes: carA (LK03_02655, A0A089WI02)
  hydrogencarbonate + L-glutamine + 2 ATP + H2O = carbamoyl phosphate + L-glutamate + 2 ADP + phosphate + 2 H(+) [RHEA:18633]
  L-glutamine + H2O = L-glutamate + NH4(+) [RHEA:15889]
Step 1 of 1: carbamoyl-phosphate synthase (glutamine-hydrolyzing) (EC 6.3.5.5); carbamoyl-phosphate synthase (ammonia) (EC 6.3.4.16). Genes: carB (LK03_02650, A0A089WG09)
  hydrogencarbonate + L-glutamine + 2 ATP + H2O = carbamoyl phosphate + L-glutamate + 2 ADP + phosphate + 2 H(+) [RHEA:18633]
  hydrogencarbonate + NH4(+) + 2 ATP = carbamoyl phosphate + 2 ADP + phosphate + 2 H(+) [RHEA:18029]

Sub-pathway: L-arginine from L-ornithine and carbamoyl phosphate
Step 2 of 3: argininosuccinate synthase (EC 6.3.4.5). Genes: argG (LK03_00695, A0A089WL27)
  L-citrulline + L-aspartate + ATP = 2-(N(omega)-L-arginino)succinate + AMP + diphosphate + H(+) [RHEA:10932]
Step 3 of 3: argininosuccinate lyase (EC 4.3.2.1). Genes: argH (LK03_06875, A0A089WPD2)
  2-(N(omega)-L-arginino)succinate = fumarate + L-arginine [RHEA:24020]

Pathway: L-arginine biosynthesis (amino-acid biosynthesis) in Pseudomonas cremoricolorata.
